RNA processing > RNA modification > mRNA methylation > adenosine N6-methylation > adenosine N6-methyltransferase complex > regulatory component FIP37
Selaginella moellendorffii, MapMan bin assignment (PLAZA 5.0)

Identifier: 16.5.8.1.1.3
Parent bin: RNA processing > RNA modification > mRNA methylation > adenosine N6-methylation > adenosine N6-methyltransferase complex

Genes assigned to this bin (1):
- SMO270G0025
